One subsystem of EMBL GEMs Gaetbulibacter saemankumensis DSM 17032, a genome-scale metabolic model of Gaetbulibacter saemankumensis DSM 17032: 97 reactions and 26 genes.
The model file names no subsystems; reactions are grouped by the subsystem or pathway that their identifiers have in BiGG, VMH, KEGG or MetaCyc, so a group may be only a fragment of its pathway.

1. 1,2 diacylglycerol transport via flipping (periplasm to cytoplasm, n-C16:1)
   1,2-Diacyl-sn-glycerol (dihexadec-9-enoyl, n-C16:1) [periplasm] -> 1,2-Diacyl-sn-glycerol (dihexadec-9-enoyl, n-C16:1) [cytosol]

2. 1,2 diacylglycerol transport via flipping (periplasm to cytoplasm, n-C18:1)
   1,2-Diacyl-sn-glycerol (dioctadec-11-enoyl, n-C18:1) [periplasm] -> 1,2-Diacyl-sn-glycerol (dioctadec-11-enoyl, n-C18:1) [cytosol]

3. 2-Acyl-sn-glycero-3-phosphatidate (n-C12:0) transporter via facilitated diffusion (periplasm)
   2-dodecanoyl-sn-glycerol 3-phosphate [periplasm] -> 2-dodecanoyl-sn-glycerol 3-phosphate [cytosol]

4. 2-Acyl-sn-glycero-3-phosphatidate (n-C14:0) transporter via facilitated diffusion (periplasm)
   2-tetradecanoyl-sn-glycerol 3-phosphate [periplasm] -> 2-tetradecanoyl-sn-glycerol 3-phosphate [cytosol]

5. 2-Acyl-sn-glycero-3-phosphatidate (n-C16:0) transporter via facilitated diffusion (periplasm)
   2-hexadecanoyl-sn-glycerol 3-phosphate [periplasm] -> 2-hexadecanoyl-sn-glycerol 3-phosphate [cytosol]

6. 2-Acyl-sn-glycero-3-phosphatidate (n-C16:1) transporter via facilitated diffusion (periplasm)
   2-hexadec-9-enoyl-sn-glycerol 3-phosphate [periplasm] -> 2-hexadec-9-enoyl-sn-glycerol 3-phosphate [cytosol]

7. 2-Acyl-sn-glycero-3-phosphatidate (n-C18:0) transporter via facilitated diffusion (periplasm)
   2-octadecanoyl-sn-glycerol 3-phosphate [periplasm] -> 2-octadecanoyl-sn-glycerol 3-phosphate [cytosol]

8. 2-Acyl-sn-glycero-3-phosphoethanolamine (n-C12:0) transporter via facilitated diffusion (periplasm)
   2-Acyl-sn-glycero-3-phosphoethanolamine (n-C12:0) [periplasm] -> 2-Acyl-sn-glycero-3-phosphoethanolamine (n-C12:0) [cytosol]

9. 2-Acyl-sn-glycero-3-phosphoethanolamine (n-C14:0) transporter via facilitated diffusion (periplasm)
   2-Acyl-sn-glycero-3-phosphoethanolamine (n-C14:0) [periplasm] -> 2-Acyl-sn-glycero-3-phosphoethanolamine (n-C14:0) [cytosol]

10. 2-Acyl-sn-glycero-3-phosphoethanolamine (n-C14:1) transporter via facilitated diffusion (periplasm)
   2-Acyl-sn-glycero-3-phosphoethanolamine (n-C14:1) [periplasm] -> 2-Acyl-sn-glycero-3-phosphoethanolamine (n-C14:1) [cytosol]

11. 2-Acyl-sn-glycero-3-phosphoethanolamine (n-C16:0) transporter via facilitated diffusion (periplasm)
   2-Acyl-sn-glycero-3-phosphoethanolamine (n-C16:0) [periplasm] -> 2-Acyl-sn-glycero-3-phosphoethanolamine (n-C16:0) [cytosol]

12. 2-Acyl-sn-glycero-3-phosphoethanolamine (n-C18:0) transporter via facilitated diffusion (periplasm)
   2-Acyl-sn-glycero-3-phosphoethanolamine (n-C18:0) [periplasm] -> 2-Acyl-sn-glycero-3-phosphoethanolamine (n-C18:0) [cytosol]

13. 2-Acyl-sn-glycero-3-phosphoglycerol (n-C12:0) transporter via facilitated diffusion (periplasm)
   2-Acyl-sn-glycero-3-phosphoglycerol (n-C12:0) [periplasm] -> 2-Acyl-sn-glycero-3-phosphoglycerol (n-C12:0) [cytosol]

14. 2-Acyl-sn-glycero-3-phosphoglycerol (n-C14:0) transporter via facilitated diffusion (periplasm)
   2-Acyl-sn-glycero-3-phosphoglycerol (n-C14:0) [periplasm] -> 2-Acyl-sn-glycero-3-phosphoglycerol (n-C14:0) [cytosol]

15. 2-Acyl-sn-glycero-3-phosphoglycerol (n-C16:1) transporter via facilitated diffusion (periplasm)
   2-Acyl-sn-glycero-3-phosphoglycerol (n-C16:1) [periplasm] -> 2-Acyl-sn-glycero-3-phosphoglycerol (n-C16:1) [cytosol]

16. 2-Acyl-sn-glycero-3-phosphoglycerol (n-C18:0) transporter via facilitated diffusion (periplasm)
   2-Acyl-sn-glycero-3-phosphoglycerol (n-C18:0) [periplasm] -> 2-Acyl-sn-glycero-3-phosphoglycerol (n-C18:0) [cytosol]

17. 2-Acyl-sn-glycero-3-phosphoglycerol (n-C18:1) transporter via facilitated diffusion (periplasm)
   2-Acyl-sn-glycero-3-phosphoglycerol (n-C18:1) [periplasm] -> 2-Acyl-sn-glycero-3-phosphoglycerol (n-C18:1) [cytosol]

18. 3,4DHBZ1t LPAREN pp RPAREN
   H+ [periplasm] + 3,4-Dihydroxybenzoate [periplasm] <-> H+ [cytosol] + 3,4-Dihydroxybenzoate [cytosol]

19. H+/Isovalerate symport (periplasm)
   H+ [periplasm] + 3-Methylbutanoic acid [periplasm] -> H+ [cytosol] + 3-Methylbutanoic acid [cytosol]
   Genes: WP_027136597.1 or WP_027137559.1

20. Na+/Isovalerate symport (periplasm)
   Sodium [periplasm] + 3-Methylbutanoic acid [periplasm] -> Sodium [cytosol] + 3-Methylbutanoic acid [cytosol]
   Genes: WP_027136597.1 or WP_027137559.1

21. 3OXOADPt LPAREN pp RPAREN
   H+ [periplasm] + 3-Oxoadipate [periplasm] <-> H+ [cytosol] + 3-Oxoadipate [cytosol]

22. 4 hydroxyphenylacetate transport in via proton symport periplasm
   H+ [periplasm] + 4-Hydroxyphenylacetate [periplasm] -> H+ [cytosol] + 4-Hydroxyphenylacetate [cytosol]

23. 4-hydroxy-L-threonine transport
   H+ [periplasm] + 4-Hydroxy-L-threonine [periplasm] <-> 4-Hydroxy-L-threonine [cytosol] + H+ [cytosol]

24. Acetate reversible transport via proton symport (periplasm)
   Acetate [periplasm] + H+ [periplasm] <-> Acetate [cytosol] + H+ [cytosol]
   Genes: WP_027136597.1 or WP_027137559.1

25. Na+/Acetate symport (periplasm)
   Acetate [periplasm] + Sodium [periplasm] <-> Acetate [cytosol] + Sodium [cytosol]
   Genes: WP_027136597.1 or WP_027137559.1

26. Arsenite transporter via sodium antiport (periplasm)
   Arsenite [cytosol] + Sodium [periplasm] -> Sodium [cytosol] + Arsenite [periplasm]
   Genes: WP_027138571.1

27. L-aspartate transport in via proton symport (periplasm)
   L-Aspartate [periplasm] + H+ [periplasm] -> L-Aspartate [cytosol] + H+ [cytosol]
   Genes: WP_027136543.1

28. Butanol transport via proton symport (periplasm)
   H+ [periplasm] + Butanol [periplasm] <-> H+ [cytosol] + Butanol [cytosol]

29. Butyrate transport via proton symport, reversible (periplasm)
   Butyrate (n-C4:0) [periplasm] + H+ [periplasm] <-> Butyrate (n-C4:0) [cytosol] + H+ [cytosol]
   Genes: WP_027136597.1 or WP_027137559.1

30. Butyrate transport via sodium symport (periplasm)
   Butyrate (n-C4:0) [periplasm] + Sodium [periplasm] -> Butyrate (n-C4:0) [cytosol] + Sodium [cytosol]
   Genes: WP_027136597.1 or WP_027137559.1

31. Cadmium (Cd+2) transport out via proton antiport (periplasm)
   Cadmium [cytosol] + H+ [periplasm] + Potassium [periplasm] -> H+ [cytosol] + Potassium [cytosol] + Cadmium [periplasm]
   Genes: WP_027137297.1 and WP_027138618.1 and WP_027138619.1 and WP_027138620.1

32. CO2 transporter via diffusion (periplasm)
   CO2 [periplasm] <-> CO2 [cytosol]
   Genes: none (spontaneous)

33. Cobalt transport out via proton antiporter (periplasm)
   Co2+ [cytosol] + H+ [periplasm] + Potassium [periplasm] -> H+ [cytosol] + Potassium [cytosol] + Co2+ [periplasm]
   Genes: WP_027137297.1 and WP_027138618.1 and WP_027138619.1 and WP_027138620.1

34. D-alanine transport in via proton symport (periplasm)
   D-Alanine [periplasm] + H+ [periplasm] -> D-Alanine [cytosol] + H+ [cytosol]

35. D-arabinose transport via proton antiport (periplasm)
   H+ [periplasm] + D Arabinose [cytosol] -> H+ [cytosol] + D Arabinose [periplasm]
   Genes: WP_027136692.1

36. Ethanol reversible transport via diffusion (periplasm)
   Ethanol [periplasm] <-> Ethanol [cytosol]
   Genes: none (spontaneous)

37. Iron (III) transport via ABC system (GTP) (periplasm)
   GTP [cytosol] + H2O [cytosol] + Fe3+ [periplasm] -> Fe3+ [cytosol] + GDP [cytosol] + H+ [cytosol] + Phosphate [cytosol]
   Genes: WP_027138631.1

38. L-fucose transport via proton symport (periplasm)
   L-Fucose [periplasm] + H+ [periplasm] <-> L-Fucose [cytosol] + H+ [cytosol]
   Genes: WP_027137017.1

39. D-glucuronate transport via proton symport, reversible (periplasm)
   D-Glucuronate [periplasm] + H+ [periplasm] <-> D-Glucuronate [cytosol] + H+ [cytosol]

40. L-glutamate transport via proton symport, reversible (periplasm)
   L-Glutamate [periplasm] + H+ [periplasm] <-> L-Glutamate [cytosol] + H+ [cytosol]
   Genes: WP_027136543.1

41. Sn-Glycerol 3-phosphate transport via ABC system (periplasm), EC 3.6.3.20
   ATP [cytosol] + H2O [cytosol] + Glycerol 3-phosphate [periplasm] -> ADP [cytosol] + Glycerol 3-phosphate [cytosol] + H+ [cytosol] + Phosphate [cytosol]

42. Glycerol transport via channel (periplasm)
   Glycerol [cytosol] <-> Glycerol [periplasm]
   Genes: none (spontaneous)

43. Guanine transport via diffusion (periplasm)
   Guanine [periplasm] <-> Guanine [cytosol]

44. H2O transport via diffusion (periplasm)
   H2O [periplasm] <-> H2O [cytosol]
   Genes: WP_027137086.1 (can also be spontaneous)

45. Hydrogen transport diffusion (periplasm)
   H2 [periplasm] <-> H2 [cytosol]
   Genes: none (spontaneous)

46. Hexanoate transport via proton symport, reversible (periplasm)
   H+ [periplasm] + Hexanoate (n-C6:0) [periplasm] <-> H+ [cytosol] + Hexanoate (n-C6:0) [cytosol]

47. Hypoxanthine transport (periplasm)
   Hypoxanthine [periplasm] <-> Hypoxanthine [cytosol]

48. L-isoleucine reversible transport via proton symport (periplasm)
   H+ [periplasm] + L-Isoleucine [periplasm] <-> H+ [cytosol] + L-Isoleucine [cytosol]

49. Na+/myo-inositol symporter (periplasm)
   Myo-Inositol [periplasm] + Sodium [periplasm] -> Myo-Inositol [cytosol] + Sodium [cytosol]
   Genes: WP_027137001.1

50. KDO(2)-lipid IV A transport via ABC system (periplasm)
   ATP [cytosol] + H2O [cytosol] + KDO(2)-lipid IV(A) [cytosol] -> ADP [cytosol] + H+ [cytosol] + Phosphate [cytosol] + KDO(2)-lipid IV(A) [periplasm]
   Genes: WP_027138730.1 or WP_027138798.1

51. L-alanyl-L-glutamate transport in via proton symport (periplasm)
   L-alanine-L-glutamate [periplasm] + H+ [periplasm] -> L-alanine-L-glutamate [cytosol] + H+ [cytosol]
   Genes: WP_027137198.1 or WP_027137199.1

52. L-leucine reversible transport via proton symport (periplasm)
   H+ [periplasm] + L-Leucine [periplasm] <-> H+ [cytosol] + L-Leucine [cytosol]

53. Melibiose transport in via symport (periplasm)
   H+ [periplasm] + Melibiose [periplasm] -> H+ [cytosol] + Melibiose [cytosol]
   Genes: WP_027136709.1

54. Methanol reversible transport via diffusion (periplasm)
   Methanol [periplasm] <-> Methanol [cytosol]
   Genes: none (spontaneous)

55. Nickel transport out via antiport (periplasm)
   Nickel [cytosol] + H+ [periplasm] + Potassium [periplasm] -> H+ [cytosol] + Potassium [cytosol] + Nickel [periplasm]
   Genes: WP_027137297.1 and WP_027138618.1 and WP_027138619.1 and WP_027138620.1

56. Nitrate transport via ABC system (periplasm), EC 3.6.3.26
   ATP [cytosol] + H2O [cytosol] + Nitrate [periplasm] -> ADP [cytosol] + H+ [cytosol] + Nitrate [cytosol] + Phosphate [cytosol]
   Genes: WP_027137353.1 and WP_027137356.1

57. Oxalate:Formate antiporter (periplasm)
   Formate [cytosol] + Oxalate [periplasm] <-> Oxalate [cytosol] + Formate [periplasm]
   Genes: WP_027138721.1

58. Phosphatidate transport via ABC system (n-C12:0, periplasm)
   ATP [cytosol] + H2O [cytosol] + 1,2-didodecanoyl-sn-glycerol 3-phosphate [cytosol] -> ADP [cytosol] + H+ [cytosol] + Phosphate [cytosol] + 1,2-didodecanoyl-sn-glycerol 3-phosphate [periplasm]
   Genes: WP_027138730.1 or WP_027138798.1

59. Phosphatidate transport via ABC system (n-C14:0, periplasm)
   ATP [cytosol] + H2O [cytosol] + 1,2-ditetradecanoyl-sn-glycerol 3-phosphate [cytosol] -> ADP [cytosol] + H+ [cytosol] + Phosphate [cytosol] + 1,2-ditetradecanoyl-sn-glycerol 3-phosphate [periplasm]
   Genes: WP_027138730.1 or WP_027138798.1

60. Phosphatidate transport via ABC system (n-C14:1, periplasm)
   ATP [cytosol] + H2O [cytosol] + 1,2-ditetradec-7-enoyl-sn-glycerol 3-phosphate [cytosol] -> ADP [cytosol] + H+ [cytosol] + Phosphate [cytosol] + 1,2-ditetradec-7-enoyl-sn-glycerol 3-phosphate [periplasm]
   Genes: WP_027138730.1 or WP_027138798.1

61. Phosphatidate transport via ABC system (n-C16:0, periplasm)
   ATP [cytosol] + H2O [cytosol] + 1,2-dihexadecanoyl-sn-glycerol 3-phosphate [cytosol] -> ADP [cytosol] + H+ [cytosol] + Phosphate [cytosol] + 1,2-dihexadecanoyl-sn-glycerol 3-phosphate [periplasm]
   Genes: WP_027138730.1 or WP_027138798.1

62. Phosphatidate transport via ABC system (n-C16:1, periplasm)
   ATP [cytosol] + H2O [cytosol] + 1,2-dihexadec-9-enoyl-sn-glycerol 3-phosphate [cytosol] -> ADP [cytosol] + H+ [cytosol] + Phosphate [cytosol] + 1,2-dihexadec-9-enoyl-sn-glycerol 3-phosphate [periplasm]
   Genes: WP_027138730.1 or WP_027138798.1

63. Phosphatidate transport via ABC system (n-C18:0, periplasm)
   ATP [cytosol] + H2O [cytosol] + 1,2-dioctadecanoyl-sn-glycerol 3-phosphate [cytosol] -> ADP [cytosol] + H+ [cytosol] + Phosphate [cytosol] + 1,2-dioctadecanoyl-sn-glycerol 3-phosphate [periplasm]
   Genes: WP_027138730.1 or WP_027138798.1

64. Phosphatidate transport via ABC system (n-C18:1, periplasm)
   ATP [cytosol] + H2O [cytosol] + 1,2-dioctadec-11-enoyl-sn-glycerol 3-phosphate [cytosol] -> ADP [cytosol] + H+ [cytosol] + Phosphate [cytosol] + 1,2-dioctadec-11-enoyl-sn-glycerol 3-phosphate [periplasm]
   Genes: WP_027138730.1 or WP_027138798.1

65. Phenylacetic acid transport via sodium symport MSF
   Sodium [periplasm] + Phenylacetic acid [periplasm] <-> Sodium [cytosol] + Phenylacetic acid [cytosol]

66. Phosphatidylethanolamine transport via ABC system (n-C12:0, periplasm)
   ATP [cytosol] + H2O [cytosol] + Phosphatidylethanolamine (didodecanoyl, n-C12:0) [cytosol] -> ADP [cytosol] + H+ [cytosol] + Phosphate [cytosol] + Phosphatidylethanolamine (didodecanoyl, n-C12:0) [periplasm]
   Genes: WP_027138730.1 or WP_027138798.1

67. Phosphatidylethanolamine transport via ABC system (n-C14:0, periplasm)
   ATP [cytosol] + H2O [cytosol] + Phosphatidylethanolamine (ditetradecanoyl, n-C14:0) [cytosol] -> ADP [cytosol] + H+ [cytosol] + Phosphate [cytosol] + Phosphatidylethanolamine (ditetradecanoyl, n-C14:0) [periplasm]
   Genes: WP_027138730.1 or WP_027138798.1

68. Phosphatidylethanolamine transport via ABC system (n-C14:1, periplasm)
   ATP [cytosol] + H2O [cytosol] + Phosphatidylethanolamine (ditetradec-7-enoyl, n-C14:1) [cytosol] -> ADP [cytosol] + H+ [cytosol] + Phosphate [cytosol] + Phosphatidylethanolamine (ditetradec-7-enoyl, n-C14:1) [periplasm]
   Genes: WP_027138730.1 or WP_027138798.1

69. Phosphatidylethanolamine transport via ABC system (n-C16:0, periplasm)
   ATP [cytosol] + H2O [cytosol] + Phosphatidylethanolamine (dihexadecanoyl, n-C16:0) [cytosol] -> ADP [cytosol] + H+ [cytosol] + Phosphate [cytosol] + Phosphatidylethanolamine (dihexadecanoyl, n-C16:0) [periplasm]
   Genes: WP_027138730.1 or WP_027138798.1

70. Phosphatidylethanolamine transport via ABC system (n-C16:1, periplasm)
   ATP [cytosol] + H2O [cytosol] + Phosphatidylethanolamine (dihexadec-9enoyl, n-C16:1) [cytosol] -> ADP [cytosol] + H+ [cytosol] + Phosphate [cytosol] + Phosphatidylethanolamine (dihexadec-9enoyl, n-C16:1) [periplasm]
   Genes: WP_027138730.1 or WP_027138798.1

71. Phosphatidylethanolamine transport via ABC system (n-C18:0, periplasm)
   ATP [cytosol] + H2O [cytosol] + Phosphatidylethanolamine (dioctadecanoyl, n-C18:0) [cytosol] -> ADP [cytosol] + H+ [cytosol] + Phosphate [cytosol] + Phosphatidylethanolamine (dioctadecanoyl, n-C18:0) [periplasm]
   Genes: WP_027138730.1 or WP_027138798.1

72. Phosphatidylethanolamine transport via ABC system (n-C18:1, periplasm)
   ATP [cytosol] + H2O [cytosol] + Phosphatidylethanolamine (dioctadec-11-enoyl, n-C18:1) [cytosol] -> ADP [cytosol] + H+ [cytosol] + Phosphate [cytosol] + Phosphatidylethanolamine (dioctadec-11-enoyl, n-C18:1) [periplasm]
   Genes: WP_027138730.1 or WP_027138798.1

73. Phosphatidylglycerol transport via ABC system (n-C12:0, periplasm)
   ATP [cytosol] + H2O [cytosol] + Phosphatidylglycerol (didodecanoyl, n-C12:0) [cytosol] -> ADP [cytosol] + H+ [cytosol] + Phosphate [cytosol] + Phosphatidylglycerol (didodecanoyl, n-C12:0) [periplasm]
   Genes: WP_027138730.1 or WP_027138798.1

74. Phosphatidylglycerol transport via ABC system (n-C14:0, periplasm)
   ATP [cytosol] + H2O [cytosol] + Phosphatidylglycerol (ditetradecanoyl, n-C14:0) [cytosol] -> ADP [cytosol] + H+ [cytosol] + Phosphate [cytosol] + Phosphatidylglycerol (ditetradecanoyl, n-C14:0) [periplasm]
   Genes: WP_027138730.1 or WP_027138798.1

75. Phosphatidylglycerol transport via ABC system (n-C16:1, periplasm)
   ATP [cytosol] + H2O [cytosol] + Phosphatidylglycerol (dihexadec-9-enoyl, n-C16:1) [cytosol] -> ADP [cytosol] + H+ [cytosol] + Phosphate [cytosol] + Phosphatidylglycerol (dihexadec-9-enoyl, n-C16:1) [periplasm]
   Genes: WP_027138730.1 or WP_027138798.1

76. Phosphatidylglycerol transport via ABC system (n-C18:0, periplasm)
   ATP [cytosol] + H2O [cytosol] + Phosphatidylglycerol (dioctadecanoyl, n-C18:0) [cytosol] -> ADP [cytosol] + H+ [cytosol] + Phosphate [cytosol] + Phosphatidylglycerol (dioctadecanoyl, n-C18:0) [periplasm]
   Genes: WP_027138730.1 or WP_027138798.1

77. Phosphatidylglycerol transport via ABC system (n-C18:1, periplasm)
   ATP [cytosol] + H2O [cytosol] + Phosphatidylglycerol (dioctadec-11-enoyl, n-C18:1) [cytosol] -> ADP [cytosol] + H+ [cytosol] + Phosphate [cytosol] + Phosphatidylglycerol (dioctadec-11-enoyl, n-C18:1) [periplasm]
   Genes: WP_027138730.1 or WP_027138798.1

78. Inorganic diphosphatase (one proton translocation) (periplasm), EC 3.6.1.1
   H2O [cytosol] + Diphosphate [cytosol] -> 2 Phosphate [cytosol] + H+ [periplasm]
   Genes: WP_027137702.1

79. H+/Propionate symporter (periplasm)
   H+ [periplasm] + Propionate (n-C3:0) [periplasm] -> H+ [cytosol] + Propionate (n-C3:0) [cytosol]
   Genes: WP_027136597.1 or WP_027137559.1

80. Na+/Propionate symporter (periplasm)
   Sodium [periplasm] + Propionate (n-C3:0) [periplasm] -> Sodium [cytosol] + Propionate (n-C3:0) [cytosol]
   Genes: WP_027136597.1 or WP_027137559.1

81. L-Prolinylglycine (Pro-Gly) transport via ABC system (periplasm)
   ATP [cytosol] + H2O [cytosol] + L-Prolinylglycine [periplasm] -> ADP [cytosol] + H+ [cytosol] + Phosphate [cytosol] + L-Prolinylglycine [cytosol]

82. Pyridoxamine import
   Pyridoxamine [periplasm] -> Pyridoxamine [cytosol]

83. Pyruvate reversible transport via proton symport (periplasm)
   H+ [periplasm] + Pyruvate [periplasm] <-> H+ [cytosol] + Pyruvate [cytosol]
   Genes: WP_027136597.1 or WP_027137559.1

84. Pyruvate transport via sodium symport
   Sodium [periplasm] + Pyruvate [periplasm] -> Sodium [cytosol] + Pyruvate [cytosol]
   Genes: WP_027136597.1 or WP_027137559.1

85. Salmochelin S4 transport via ABC system periplasm
   ATP [cytosol] + H2O [cytosol] + Salmochelin-S4 [cytosol] -> ADP [cytosol] + H+ [cytosol] + Phosphate [cytosol] + Salmochelin-S4 [periplasm]
   Genes: WP_027138692.1

86. D Tartrate facilitated transport periplasm
   D-tartrate [periplasm] <-> D-tartrate [cytosol]

87. Toluene transport via diffusion
   Toluene [periplasm] <-> Toluene [cytosol]

88. L-valine reversible transport via proton symport (periplasm)
   H+ [periplasm] + L-Valine [periplasm] <-> H+ [cytosol] + L-Valine [cytosol]

89. Zinc transport out via antiport (periplasm)
   Zinc [cytosol] + H+ [periplasm] + Potassium [periplasm] -> H+ [cytosol] + Potassium [cytosol] + Zinc [periplasm]
   Genes: WP_027137297.1 and WP_027138618.1 and WP_027138619.1 and WP_027138620.1

90. Arsenate reversible transport via symport (periplasm)
   H+ [periplasm] + Arsenate [periplasm] <-> Arsenate [cytosol] + H+ [cytosol]

91. Arsenate transporter via sodium antiport (periplasm)
   Arsenate [cytosol] + Sodium [periplasm] -> Sodium [cytosol] + Arsenate [periplasm]
   Genes: WP_027138571.1

92. L-cysteine uptake via ABC system (periplasm), EC 3.6.3.21
   ATP [cytosol] + H2O [cytosol] + L-Cysteine [periplasm] -> ADP [cytosol] + L-Cysteine [cytosol] + H+ [cytosol] + Phosphate [cytosol]

93. L-cysteine export via facilitated transport
   L-Cysteine [cytosol] -> L-Cysteine [periplasm]
   Genes: WP_027136426.1

94. Iron (II) transport via ABC system (GTP) (periplasm)
   GTP [cytosol] + H2O [cytosol] + Fe2+ [periplasm] -> Fe2+ [cytosol] + GDP [cytosol] + H+ [cytosol] + Phosphate [cytosol]
   Genes: WP_027138631.1

95. Iron(II) transport out via antiport (periplasm)
   Fe2+ [cytosol] + H+ [periplasm] + Potassium [periplasm] -> H+ [cytosol] + Potassium [cytosol] + Fe2+ [periplasm]
   Genes: WP_027137297.1 and WP_027138618.1 and WP_027138619.1 and WP_027138620.1

96. Indole transport via proton symport, irreversible (periplasm)
   H+ [cytosol] + Indole [cytosol] -> H+ [periplasm] + Indole [periplasm]
   Genes: WP_084158121.1 or (WP_027136763.1 and WP_084158121.1)

97. Indole transport via proton symport, reversible (periplasm)
   H+ [periplasm] + Indole [periplasm] <-> H+ [cytosol] + Indole [cytosol]

Genes: WP_027136597.1, WP_027137559.1, WP_027138571.1, WP_027136543.1, WP_027137297.1, WP_027138618.1, WP_027138619.1, WP_027138620.1, WP_027136426.1, WP_027136692.1, WP_027138631.1, WP_027137017.1, WP_027137086.1, WP_084158121.1, WP_027136763.1, WP_027137001.1, WP_027138730.1, WP_027138798.1, WP_027137198.1, WP_027137199.1, WP_027136709.1, WP_027137353.1, WP_027137356.1, WP_027138721.1, WP_027137702.1, WP_027138692.1

Subsystem: Transport, Inner Membrane